Purine salvage in Kineococcus radiotolerans SRS30216 ATCC BAA-149

Genome GCF_000017305.1 (Actinomycetota); 4 of 5 orthologous groups present.

- XapA, Purine nucleoside phosphorylase (COG0005; EC 2.4.2.1): KRAD_RS14290 (WP_012086335.1, 276 aa)
  (1) a purine D-ribonucleoside + phosphate = a purine nucleobase + alpha-D-ribose 1-phosphate. (2) a purine 2'-deoxy-D-ribonucleoside + phosphate = a purine nucleobase + 2-deoxy-alpha-D-ribose 1-phosphate
- Apt, Adenine/guanine phosphoribosyltransferases (COG0503; EC 2.4.2.7): KRAD_RS18790 (WP_012087236.1, 185 aa)
  AMP + diphosphate = 5-phospho-alpha-D-ribose 1-diphosphate + adenine
- HptA, Hypoxanthine-guanine phosphoribosyltransferase (COG0634; EC 2.4.2.8): KRAD_RS08465 (WP_041291977.1, 183 aa)
  IMP + diphosphate = hypoxanthine + 5-phospho-alpha-D-ribose 1-diphosphate
- Hpt1, Hypoxanthine phosphoribosyltransferase (COG2236; EC  2.4.2.8;EC 2.4.2.22): KRAD_RS04870 (WP_012084411.1, 166 aa)
  IMP + diphosphate = hypoxanthine + 5-phospho-alpha-D-ribose 1-diphosphate; XMP + diphosphate = xanthine + 5-phospho-alpha-D-ribose 1-diphosphate
Not found in this genome: DeoD (COG0813)
